Organism: Lonicera japonica
Source: MapMan bin assignment (PLAZA 5.0)

Shared ATPase component (2):
Lj6C670T12, Lj3C812G10

Complex (3):
Lj1A305G17, Lj1C219T5, Lj9A393T56

Complex (5):
Lj2C292T8, Lj1C697G7, Lj1C693T4, Lj1A89T66, Lj5A30T66

Complex (6):
Lj2C446G7, Lj9A457T106, Lj9C429G13, Lj5A118T75, Lj7C710T3, Lj4C816G5

MapMan bin: Chromatin organisation > nucleosome remodeling > ISWI chromatin remodeling complexes
Identifier: 12.4.2
Parent bin: Chromatin organisation > nucleosome remodeling
Child terms with annotated genes: Chromatin organisation > nucleosome remodeling > ISWI chromatin remodeling complexes > shared ATPase component (CHR11/CHR17) (2); Chromatin organisation > nucleosome remodeling > ISWI chromatin remodeling complexes > ISWI-CDM complex (3); Chromatin organisation > nucleosome remodeling > ISWI chromatin remodeling complexes > ISWI-CRA complex (5); Chromatin organisation > nucleosome remodeling > ISWI chromatin remodeling complexes > ISWI-CDD complex (6)
